# Lipid metabolism > lipid droplet-associated activities > peroxygenase (CALEOSIN/CLO/PXG)

Organism: Calamus simplicifolius
Source: MapMan bin assignment (PLAZA 5.0)

Genes assigned to this bin (8):
CALSI_Maker00026961, CALSI_Maker00019043, CALSI_Maker00040861, CALSI_Maker00048614, CALSI_Maker00019705, CALSI_Maker00014869, CALSI_Maker00035737, CALSI_Maker00046622

Identifier: 5.9.3
Parent bin: Lipid metabolism > lipid droplet-associated activities
